Tryptophan metabolism in Citrobacter werkmanii
Subsystem of 67827.25 (emmamglass/ProbioticsAndWomensHealth), a genome-scale metabolic model of Citrobacter werkmanii. It holds 9 reactions and 14 genes.
The model file names no subsystems; reactions are grouped by the subsystem or pathway that their identifiers have in BiGG, VMH, KEGG or MetaCyc, so a group may be only a fragment of its pathway.
Identifiers like yin:CH53_3717 are KEGG genes, often of other species, which seem to stand in for this genome's matching genes.

- Indole-3-acetamide + H2O → Indoleacetate + NH3 in the cytosol. Indole Acetamide Hydrolase (EC 3.5.1.4), encoded by yin:CH53_3717 or lagg:B0E33_10030 or cad:Curi_c17470 or vei:Veis_0353.
- o-Aminomuconate + H2O → NH3 + 4-Oxalocrotonate in the cytosol. 2-Aminomuconate Aminohydrolase (EC 3.5.99.5), encoded by ctm:Cabther_A0369 or kfl:Kfla_5492 or sufl:FIL70_14010 or xba:C7S18_00565.
- 2 3-Hydroxyanthranilate + 4 O2 → 2 O2- + Cinnavalininate + 2 H2O2 + 2 H+ in the cytosol. Hydorogen-peroxide:hydrogen-peroxide oxidoreductase (EC 1.11.1.21, 1.11.1.6), encoded by cfd:CFNIH1_16560 or cfd:CFNIH1_07350.
- L-Tryptophan + H+ → Tryptamine + CO2 in the cytosol. Aromatic-L-amino-acid decarboxylase (EC 4.1.1.105, 4.1.1.28), encoded by mag:amb2852.
- 5-Hydroxykynurenine + H+ → 5-Hydroxykynurenamine + CO2 in the cytosol. 5-Hydroxykynurenamine decarboxy-lyase (EC 4.1.1.28), encoded by mag:amb2852.
- 5-Hydroxy-L-tryptophan + H+ → Serotonin + CO2 in the cytosol. 5-Hydroxy-L-tryptophan decarboxy-lyase (EC 4.1.1.28), encoded by mag:amb2852.
- 4 o-Aminophenol + 3 O2 → 2 Isophenoxazine + 6 H2O in the cytosol. 2-Aminophenol:Oxygen Oxidoreductase (Dimerizing) (EC 1.10.3.4), encoded by ag:AAA86668.
- NAD + CoA + 2-Oxoadipate ⇌ NADH + CO2 + Glutaryl-CoA in the cytosol. 2-Oxoadipate Dehydrogenase Complex (EC 1.2.4.2, 1.8.1.4, 2.3.1.61), encoded by cfd:CFNIH1_13700.
- Indolepyruvate + H+ ⇌ Indoleacetaldehyde + CO2 in the cytosol. Indolepyruvate Decarboxylase (EC 4.1.1.43, 4.1.1.74), encoded by cfd:CFNIH1_23390.

Genes: yin:CH53_3717, lagg:B0E33_10030, cad:Curi_c17470, vei:Veis_0353, ctm:Cabther_A0369, kfl:Kfla_5492, sufl:FIL70_14010, xba:C7S18_00565, cfd:CFNIH1_16560, cfd:CFNIH1_07350, mag:amb2852, ag:AAA86668, cfd:CFNIH1_13700, cfd:CFNIH1_23390